Glycosaminoglycan degradation - Brachyistius frenatus (kelp perch)
KEGG pathway bfre00531
Organism: Brachyistius frenatus (kelp perch) (Eukaryotes > Animals > Fishes > other Teleostei)
Genes are placed on KEGG's reference pathway by orthology. The organism may not use every step.
Class: Metabolism > Glycan biosynthesis and metabolism

## Heparan sulfate degradation (module M00078, complete in this genome)
(1) Heparan sulfate <=> (GlcA)2 (GlcN)1 (GlcNAc)1 (LIdoA)1 (S)4. Heparan sulfate + H2O <=> Heparan sulfate + G13034 (R07811, EC 3.2.1.166, 3.2.1.-). Catalysed by heparanase: hpse (138622308); heparanase 2: hpse2 (138617497).
(2) (GlcA)2 (GlcN)1 (GlcNAc)1 (LIdoA)1 (S)4 => (GlcA)2 (GlcN)1 (GlcNAc)1 (LIdoA)1 (S)3. G13034 + H2O <=> G13035 + Sulfate (R07812, EC 3.1.6.13). Catalysed by iduronate 2-sulfatase: ids (138628884).
(3) (GlcA)2 (GlcN)1 (GlcNAc)1 (LIdoA)1 (S)3 => (GlcA)2 (GlcN)1 (GlcNAc)1 (S)3. G13035 + H2O <=> G13036 + L-Iduronic acid (R07813, EC 3.2.1.76). Catalysed by L-iduronidase: idua (138625603).
(4) (GlcA)2 (GlcN)1 (GlcNAc)1 (S)3 => (GlcA)2 (GlcN)1 (GlcNAc)1 (S)2. G13036 + H2O <=> G13037 + Sulfate (R07814, EC 3.10.1.1). Catalysed by N-sulfoglucosamine sulfohydrolase: sgsh (138633982).
(5) (GlcA)2 (GlcN)1 (GlcNAc)1 (S)2 => (GlcA)2 (GlcNAc)2 (S)2. Acetyl-CoA + G13037 <=> CoA + G13038 (R07815, EC 2.3.1.78). Catalysed by heparan-alpha-glucosaminide N-acetyltransferase: 138616013, hgsnat (138620320).
(6) (GlcA)2 (GlcNAc)2 (S)2 => (GlcA)2 (GlcNAc)1 (S)2. G13038 + H2O <=> G13039 + N-Acetyl-D-glucosamine (R07816, EC 3.2.1.50). Catalysed by alpha-N-acetylglucosaminidase: naglu (138637274).
(7) (GlcA)2 (GlcNAc)1 (S)2 => (GlcA)2 (GlcNAc)1 (S)1. Reaction R07817. No gene is listed for this step.
(8) (GlcA)2 (GlcNAc)1 (S)1 => (GlcA)1 (GlcNAc)1 (S)1. G13040 + H2O <=> G09660 + D-Glucuronate (R07818, EC 3.2.1.31). Catalysed by beta-glucuronidase: 138622127.
(9) (GlcA)1 (GlcNAc)1 (S)1 => (GlcA)1 (GlcNAc)1. G09660 + H2O <=> G02632 + Sulfate (R07819, EC 3.1.6.14). Catalysed by N-acetylglucosamine-6-sulfatase: gnsb (138622457), gnsa (138637109).

## Keratan sulfate degradation (module M00079, complete in this genome)
(1) Keratan sulfate => (Gal)2 (GlcNAc)2 (S)3. Reaction R07805. No gene is listed for this step.
(2) (Gal)2 (GlcNAc)2 (S)3 => (Gal)2 (GlcNAc)2 (S)2. G01945 + H2O <=> G01977 + Sulfate (R07806, EC 3.1.6.4). Catalysed by N-acetylgalactosamine-6-sulfatase: galns (138620478).
(3) (Gal)2 (GlcNAc)2 (S)2 => (Gal)1 (GlcNAc)2 (S)2. G01977 + H2O <=> G13073 + D-Galactose (R07807, EC 3.2.1.23). Catalysed by beta-galactosidase: glb1 (138630828).
(4) (Gal)1 (GlcNAc)2 (S)2 => (Gal)1 (GlcNAc)2 (S)1. G13073 + H2O <=> G13074 + Sulfate (R07808, EC 3.1.6.14). Catalysed by N-acetylglucosamine-6-sulfatase: gnsb, gnsa.
(5) (Gal)1 (GlcNAc)2 (S)1 => (Gal)1 (GlcNAc)1 (S)1. G13074 + H2O <=> G01391 + N-Acetyl-D-glucosamine (R07809, EC 3.2.1.52). Catalysed by hexosaminidase: hexb (138622223), hexa (138626811).
  Alternative to steps 4-5: (Gal)1 (GlcNAc)2 (S)2 => (Gal)1 (GlcNAc)1 (S)1. G13073 + H2O <=> G01391 + N-Acetyl-D-glucosamine 6-sulfate (R07810, EC 3.2.1.52). Catalysed by hexosaminidase: hexb, hexa.

## Dermatan sulfate degradation (module M00076, complete in this genome)
(1) Dermatan sulfate => (GalNAc)2 (GlcA)1 (LIdoA)1 (S)3. Reaction R07820. No gene is listed for this step.
(2) (GalNAc)2 (GlcA)1 (LIdoA)1 (S)3 => (GalNAc)2 (GlcA)1 (LIdoA)1 (S)2. G13041 + H2O <=> G13042 + Sulfate (R07821, EC 3.1.6.13). Catalysed by iduronate 2-sulfatase: ids.
(3) (GalNAc)2 (GlcA)1 (LIdoA)1 (S)2 => (GalNAc)2 (GlcA)1 (S)2. G13042 + H2O <=> G12336 + L-Iduronic acid (R07822, EC 3.2.1.76). Catalysed by L-iduronidase: idua.
(4) (GalNAc)2 (GlcA)1 (S)2 => (GalNAc)2 (GlcA)1 (S)1. G12336 + H2O <=> G13043 + Sulfate (R07823, EC 3.1.6.12). Catalysed by arylsulfatase B: arsb (138622794).
(5) (GalNAc)2 (GlcA)1 (S)1 => DWA-2. G13043 + H2O <=> DWA-2 + N-Acetylgalactosamine (R07824, EC 3.2.1.35). Catalysed by hyaluronoglucosaminidase: hyal1 (138616466), hyal2a (138616467), hyal3 (138618256), 138618401, 138621693, hyal2b (138623675), hyal6 (138632860), 138632861, 138632862, hyal4 (138632872).

## Further reactions
  (GalNAc)2 (GlcA)1 (S)2 => DWA-2. G12336 + H2O <=> DWA-2 + N-Acetylgalactosamine 4-sulfate (R07825, EC 3.2.1.35). Catalysed by hyaluronoglucosaminidase: hyal1, hyal2a, hyal3, 138618401, 138621693, hyal2b, hyal6, 138632861, 138632862, hyal4.
  Hyaluronic acid => (GlcA)2 (GlcNAc)2. Hyaluronic acid + H2O <=> Hyaluronic acid + G00526 (R10905, EC 3.2.1.35). Catalysed by hyaluronoglucosaminidase: hyal1, hyal2a, hyal3, 138618401, 138621693, hyal2b, hyal6, 138632861, 138632862, hyal4.
  (GlcA)2 (GlcNAc)2 => (GlcA)1 (GlcNAc)2. G00526 + H2O <=> G00711 + D-Glucuronate (R10830, EC 3.2.1.31). Catalysed by beta-glucuronidase: 138622127.

## Modules complete in this genome
  Dermatan sulfate degradation (M00076)
  Chondroitin sulfate degradation (M00077)
  Heparan sulfate degradation (M00078)
  Keratan sulfate degradation (M00079)
